Dimethylallyl diphosphate biosynthesis in Niveibacterium umoris

Class: Isoprenoid biosynthesis. Proteins placed by automatic annotation (unreviewed entries).

Sub-pathway: dimethylallyl diphosphate from (2E)-4-hydroxy-3-methylbutenyl diphosphate
Step 1 of 1: 4-hydroxy-3-methylbut-2-enyl diphosphate reductase (EC 1.17.7.4). Genes: ispH (GGR36_004246, A0A840BTP7)
  isopentenyl diphosphate + 2 oxidized [2Fe-2S]-[ferredoxin] + H2O = (2E)-4-hydroxy-3-methylbut-2-enyl diphosphate + 2 reduced [2Fe-2S]-[ferredoxin] + 2 H(+) [RHEA:24488]
  dimethylallyl diphosphate + 2 oxidized [2Fe-2S]-[ferredoxin] + H2O = (2E)-4-hydroxy-3-methylbut-2-enyl diphosphate + 2 reduced [2Fe-2S]-[ferredoxin] + 2 H(+) [RHEA:24825]
